One subsystem of EMBL GEMs Turicella otitidis ATCC 51513, a genome-scale metabolic model of Turicella otitidis ATCC 51513: 7 reactions and 10 genes.
The model file names no subsystems; reactions are grouped by the subsystem or pathway that their identifiers have in BiGG, VMH, KEGG or MetaCyc, so a group may be only a fragment of its pathway.

1. Alanyl aminopeptidase (cys-gly), EC 3.4.13.18
   Cys-Gly + H2O -> L-Cysteine + Glycine  (cytosol)
   Genes: WP_004600180.1 or WP_004600410.1

2. Sulfate adenyltransferase, EC 2.7.7.4
   ATP + GTP + H2O + Sulfate -> Adenosine 5'-phosphosulfate + GDP + Phosphate + Diphosphate  (cytosol)
   Genes: WP_004601455.1 or (WP_004601303.1 and WP_004601304.1)

3. Adenylyl-sulfate kinase, EC 2.7.1.25
   Adenosine 5'-phosphosulfate + ATP -> ADP + H+ + 3'-Phosphoadenylyl sulfate  (cytosol)
   Genes: WP_004601303.1 and WP_004601304.1

4. Phosphoadenylyl-sulfate reductase (thioredoxin), EC 1.8.4.8
   3'-Phosphoadenylyl sulfate + Reduced thioredoxin -> 2 H+ + Adenosine 3',5'-bisphosphate + Sulfite + Oxidized thioredoxin  (cytosol)
   Genes: WP_004601305.1 or WP_004601732.1

5. 3',5'-bisphosphate nucleotidase, EC 3.1.3.7
   H2O + Adenosine 3',5'-bisphosphate -> AMP + Phosphate  (cytosol)

6. Serine O-acetyltransferase, EC 2.3.1.30
   Acetyl-CoA + L-Serine <-> O-Acetyl-L-serine + CoA  (cytosol)
   Genes: WP_004600579.1 or WP_004601370.1

7. Cysteine synthase, EC 2.5.1.65
   O-Acetyl-L-serine + Hydrogen sulfide -> Acetate + L-Cysteine + H+  (cytosol)
   Genes: WP_004601369.1

Subsystem: Cysteine Metabolism